Pyruvate fermentation in Flammeovirga aprica JL-4

Class: Fermentation. Proteins placed by automatic annotation (unreviewed entries).

Sub-pathway: formate from pyruvate
Step 1 of 1: formate C-acetyltransferase (EC 2.3.1.54). Genes: pflB (HHU12_10995, A0A7X9P2R4)
  formate + acetyl-CoA = pyruvate + CoA [RHEA:11844]
